Pathway: RNA degradation - Edaphobacter sp. 12200R-103
KEGG pathway eda03018
Organism: Edaphobacter sp. 12200R-103 (Prokaryotes > Bacteria > Acidobacteriota > Edaphobacter)
Genes are placed on KEGG's reference pathway by orthology. The organism may not use every step.
Class: Genetic Information Processing > Folding, sorting and degradation

[Genes]
GWR55_10385: Rne/Rng family ribonuclease [K08300; EC 3.1.26.12]
eno (GWR55_03500): phosphopyruvate hydratase [K01689; EC 4.2.1.11]
pnp (GWR55_04450): polyribonucleotide nucleotidyltransferase [K00962; EC 2.7.7.8]
GWR55_09735: DEAD/DEAH box helicase [K11927; EC 5.6.2.7]
GWR55_17345: VacB/RNase II family 3'-5' exoribonuclease [K12573; EC 3.1.13.1]
GWR55_03040: RecQ family ATP-dependent DNA helicase [K03654; EC 5.6.2.4]
rho (GWR55_09165): transcription termination factor Rho [K03628]
GWR55_10655: ribonuclease J [K12574; EC 3.1.-.-]
hscA (GWR55_15970): Fe-S protein assembly chaperone HscA [K04043]
dnaK (GWR55_18865): molecular chaperone DnaK [K04043]
groL (GWR55_06615): chaperonin GroEL [K04077; EC 5.6.1.7]
hfq (GWR55_00450): RNA chaperone Hfq [K03666]
ppk1 (GWR55_05825): polyphosphate kinase 1 [K00937; EC 2.7.4.1]
